# RNA processing > RNA 3'-end processing > mRNA polyadenylation > Cleavage Factor II (CF-IIm) complex

Organism: Lolium perenne
Source: MapMan bin assignment (PLAZA 5.0)

RNA processing > RNA 3'-end processing > mRNA polyadenylation > Cleavage Factor II (CF-IIm) complex > component Clp1 (2):
V3.Lp_chr6_0G6858, V3.Lp_chr6_0G6860

RNA processing > RNA 3'-end processing > mRNA polyadenylation > Cleavage Factor II (CF-IIm) complex > component Pcf11 (2):
V3.Lp_chr5_0G18794 V3.Lp_chr7_0.1G7076

Identifier: 16.3.1.5
Parent bin: RNA processing > RNA 3'-end processing > mRNA polyadenylation
Child terms with annotated genes: RNA processing > RNA 3'-end processing > mRNA polyadenylation > Cleavage Factor II (CF-IIm) complex > component Clp1 (2); RNA processing > RNA 3'-end processing > mRNA polyadenylation > Cleavage Factor II (CF-IIm) complex > component Pcf11 (2)
